A KEGG organism pathway
Organism: Alteromonas sp. Mac2 (Prokaryotes > Bacteria > other Gammaproteobacteria > Alteromonas)
Projected from a reference pathway through KEGG orthologs, so not all of it need apply to this organism.

[Reaction sequence 1]
Step 1: GTP => 2,5-Diamino-6-(5-phospho-D-ribosylamino)pyrimidin-4(3H)-one. GTP + 4 H2O <=> Formate + 2,5-Diamino-6-(5-phospho-D-ribosylamino)pyrimidin-4(3H)-one + 2 Orthophosphate (R00425, EC 3.5.4.25). Catalysed by GTP cyclohydrolase II: AV940_01005; 3,4-dihydroxy 2-butanone 4-phosphate synthase / GTP cyclohydrolase II: AV940_12845.
Step 2: 2,5-Diamino-6-(5-phospho-D-ribosylamino)pyrimidin-4(3H)-one => 5-Amino-6-(5'-phosphoribosylamino)uracil. 2,5-Diamino-6-(5-phospho-D-ribosylamino)pyrimidin-4(3H)-one + H2O <=> 5-Amino-6-(5'-phosphoribosylamino)uracil + Ammonia (R03459, EC 3.5.4.26). Catalysed by diaminohydroxyphosphoribosylaminopyrimidine deaminase / 5-amino-6-(5-phosphoribosylamino)uracil reductase: ribD (AV940_12855).
Step 3: 5-Amino-6-(5'-phosphoribosylamino)uracil => 5-Amino-6-(5'-phospho-D-ribitylamino)uracil. 5-Amino-6-(5'-phospho-D-ribitylamino)uracil + NADP+ <=> 5-Amino-6-(5'-phosphoribosylamino)uracil + NADPH + H+ (R03458, EC 1.1.1.193). Catalysed by diaminohydroxyphosphoribosylaminopyrimidine deaminase / 5-amino-6-(5-phosphoribosylamino)uracil reductase: ribD.
Step 4: 5-Amino-6-(5'-phospho-D-ribitylamino)uracil => 5-Amino-6-(1-D-ribitylamino)uracil. 5-Amino-6-(5'-phospho-D-ribitylamino)uracil + H2O <=> 5-Amino-6-(1-D-ribitylamino)uracil + Orthophosphate (R07280, EC 3.1.3.104). Catalysed by FMN hydrolase / 5-amino-6-(5-phospho-D-ribitylamino)uracil phosphatase: AV940_01065; 5-amino-6-(5-phospho-D-ribitylamino)uracil phosphatase: AV940_05555.
Step 5: New starting compound: D-Ribulose 5-phosphate => L-3,4-Dihydroxybutan-2-one 4-phosphate. D-Ribulose 5-phosphate <=> L-3,4-Dihydroxybutan-2-one 4-phosphate + Formate (R07281, EC 4.1.99.12). Catalysed by 3,4-dihydroxy 2-butanone 4-phosphate synthase / GTP cyclohydrolase II: AV940_12845.
Step 6: 5-Amino-6-(1-D-ribitylamino)uracil + L-3,4-Dihydroxybutan-2-one 4-phosphate => 6,7-Dimethyl-8-(D-ribityl)lumazine. 5-Amino-6-(1-D-ribitylamino)uracil + L-3,4-Dihydroxybutan-2-one 4-phosphate <=> 6,7-Dimethyl-8-(D-ribityl)lumazine + 2 H2O + Orthophosphate (R04457, EC 2.5.1.78). Catalysed by 6,7-dimethyl-8-ribityllumazine synthase: ribH (AV940_12840).
Step 7: 6,7-Dimethyl-8-(D-ribityl)lumazine => Riboflavin. 2 6,7-Dimethyl-8-(D-ribityl)lumazine <=> Riboflavin + 5-Amino-6-(1-D-ribitylamino)uracil (R00066, EC 2.5.1.9). Catalysed by riboflavin synthase: AV940_12850.
Step 8: Riboflavin => FMN. ATP + Riboflavin <=> ADP + FMN (R00549, EC 2.7.1.26). Catalysed by riboflavin kinase / FMN adenylyltransferase: AV940_13070.
Step 9: FMN => FAD. ATP + FMN <=> Diphosphate + FAD (R00161, EC 2.7.7.2). Catalysed by riboflavin kinase / FMN adenylyltransferase: AV940_13070.

[Further reactions]
* FMN => Riboflavin. FMN + H2O <=> Riboflavin + Orthophosphate (R00548, EC 3.1.3.102, 3.1.3.2). Catalysed by tartrate-resistant acid phosphatase type 5: AV940_07075; FMN hydrolase / 5-amino-6-(5-phospho-D-ribitylamino)uracil phosphatase: AV940_01065.
* Riboflavin => Reduced riboflavin. Reduced riboflavin + NADP+ <=> Riboflavin + NADPH + H+ (R05707, EC 1.5.1.41). Catalysed by NAD(P)H-flavin reductase: fre (AV940_17375).
* FMN => Reduced FMN. Reduced FMN + NAD+ <=> FMN + NADH + H+ (R05705, EC 1.5.1.41). Catalysed by NAD(P)H-flavin reductase: fre.
* Dimethylallyl phosphate + Reduced FMN => Prenylated FMNH2. Dimethylallyl phosphate + Reduced FMN <=> Prenylated FMNH2 + Orthophosphate (R11225, EC 2.5.1.129). Catalysed by flavin prenyltransferase: AV940_01115.
* Riboflavin => Reduced riboflavin. Reduced riboflavin + NAD+ <=> Riboflavin + NADH + H+ (R09750, EC 1.5.1.41). Catalysed by NAD(P)H-flavin reductase: fre.
* Dimethylallyl diphosphate => Dimethylallyl phosphate. Dimethylallyl diphosphate + H2O <=> Dimethylallyl phosphate + Orthophosphate (R12896, EC 3.6.1.-). Catalysed by ADP-ribose diphosphatase: nudF (AV940_03315), AV940_07950.

This pathway is Riboflavin metabolism - Alteromonas sp. Mac2.
KEGG pathway alz00740
Class: Metabolism > Metabolism of cofactors and vitamins

[Modules complete in this genome]
* Riboflavin biosynthesis, plants and bacteria, GTP => riboflavin/FMN/FAD (M00125)
